Ectoine biosynthesis in Nocardia asteroides NBRC 15531

Class: Amine and polyamine biosynthesis. Proteins placed by automatic annotation (unreviewed entries).

Sub-pathway: L-ectoine from L-aspartate 4-semialdehyde
Step 1 of 3: diaminobutyrate--2-oxoglutarate transaminase (EC 2.6.1.76). Genes: ectB (NCAST_32_03470, U5EHM6)
  L-2,4-diaminobutanoate + 2-oxoglutarate = L-aspartate 4-semialdehyde + L-glutamate [RHEA:11160]
Step 2 of 3: diaminobutyrate acetyltransferase (EC 2.3.1.178). Genes: ectA (NCAST_32_03460, U5E7C1)
  L-2,4-diaminobutanoate + acetyl-CoA = (2S)-4-acetamido-2-aminobutanoate + CoA + H(+) [RHEA:16901]
Step 3 of 3: ectoine synthase (EC 4.2.1.108). Genes: ectC (NCAST_32_03480, U5EL80)
  (2S)-4-acetamido-2-aminobutanoate = L-ectoine + H2O [RHEA:17281]
